AGORA2 Cardiobacterium hominis 612 ETAR 1001 5485 127101: genome-scale metabolic model of Cardiobacterium hominis 612 ETAR 1001 5485 127101 (version 2.01)
AGORA2 reconstructs the metabolism of human-associated microbes: drafts from KBase/ModelSEED refined with the DEMETER pipeline (Heinken et al. 2023, PMID 36658342).

The model has 1170 reactions, 1057 metabolites and 481 genes. Metabolites by compartment: cytosol 819, extracellular space 119, periplasm 119.

Subsystems (reactions, genes):
- Transport, periplasmatic: 248, 0
- Glycerophospholipid metabolism: 134, 20
- Exchange/demand reaction: 128, 111
- Fatty acid synthesis: 109, 6
- Nucleotide interconversion: 42, 24
- Lipopolysaccharide biosynthesis: 30, 9
- Glycolysis/gluconeogenesis: 25, 24
- Folate metabolism: 22, 13
- Cell wall biosynthesis: 21, 14
- Valine, leucine, and isoleucine metabolism: 20, 10
- Ubiquinone and other terpenoid-quinone biosynthesis: 20, 4
- Methionine and cysteine metabolism: 19, 14
- Peptide metabolism: 18, 4
- Pentose phosphate pathway: 18, 15
- Pyruvate metabolism: 17, 22
- Glycine, serine, alanine, and threonine metabolism: 17, 16
- Citric acid cycle: 14, 13
- Arginine and proline metabolism: 13, 10
- Vitamin B12 metabolism: 12, 3
- Aminosugar metabolism: 12, 13
- Terpenoid backbone biosynthesis: 12, 2
- Purine synthesis: 11, 9
- Vitamin B2 metabolism: 11, 8
- Vitamin B6 metabolism: 10, 5
- Reactions with no subsystem: 10, 3
- Phenylalanine metabolism: 10, 8
- Tryptophan metabolism: 9, 7
- Pyrimidine synthesis: 9, 15
- Lysine metabolism: 9, 5
- CoA synthesis: 8, 6
- Alanine and aspartate metabolism: 8, 7
- Heme synthesis: 8, 7
- NAD metabolism: 8, 6
- Glutathione metabolism: 7, 9
- Glutamate metabolism: 7, 6
- Starch and sucrose metabolism: 7, 5
- Pentose and glucuronate interconversions: 6, 5
- Sulfur metabolism: 6, 6
- Fructose and mannose metabolism: 6, 7
- Propanoate metabolism: 4, 4
- Urea cycle: 4, 3
- Nucleotide salvage pathway: 4, 3
- Cholesterol metabolism: 4, 3
- Squalene and cholesterol synthesis: 4, 5
- Glyoxylate and dicarboxylate metabolism: 4, 4
- Tetrahydrobiopterin metabolism: 3, 3
- Pyrimidine catabolism: 3, 3
- Histidine metabolism: 3, 2
- Inositol phosphate metabolism: 3, 1
- Nitrogen metabolism: 3, 2
- Unassigned: 3, 2
- Purine catabolism: 2, 3
- Fatty acid oxidation: 2, 3
- Biotin metabolism: 2, 3
- Benzoate degradation: 2, 2
- Nucleotide sugar metabolism: 2, 0
- Galactose metabolism: 2, 2
- tRNA Charging: 2, 2
- Others: 2, 2
- ROS detoxification: 2, 2
- Thiamine metabolism: 2, 2
- Butanoate metabolism: 1, 1
- Miscellaneous: 1, 2
- Oxidative phosphorylation: 1, 1
- Plant polysaccharide degradation: 1, 1
- Lipoate metabolism: 1, 2
- Drug metabolism: 1, 0
- Tyrosine metabolism: 1, 2